Organism: Mus musculus (translated from human by orthology)
Modification: phosphorylation
Evidence: text mining, prediction, high-throughput screens or automatic expansion of pathway diagrams; not curated as such by hand; the effect may be indirect

Proteins and sites reported downstream:
Ctnnb1: Tyr86 [NCI-PID; PMID 12571228, 20840866]; Tyr654 [NCI-PID; PMID 12571228, 20840866]
Fyn: Tyr420 [NCI-PID; PMID 8790380]
Jak2: Tyr1007 [Reactome]
Kit: Tyr571 [NCI-PID]; Tyr573 [BEL-Large-Corpus, NCI-PID; PMID 15526160]; Tyr706 [NCI-PID]; Tyr723 [NCI-PID]; Tyr732 [NCI-PID]; Tyr938 [NCI-PID]
Sh3bp2: Tyr446 [NCI-PID; PMID 16649996]
Stat1: Tyr701 [Reactome; PMID 10022928, 8524272]
Stat2: Tyr689 [Reactome; PMID 10022928, 8524272]
Syk: Tyr317 [NCI-PID; PMID 9058799]; Tyr519 [NCI-PID; PMID 9058799]

Upstream protein: Ptpn6
Protein name: Tyrosine-protein phosphatase non-receptor type 6